Organism: Setaria viridis
Source: MapMan bin assignment (PLAZA 5.0)

Genes assigned to this bin (3):
- LOC117837042 (UDP-galactose/UDP-glucose transporter 2)
- LOC117850995 (UDP-galactose/UDP-glucose transporter 5)
- LOC117854001 (UDP-galactose/UDP-glucose transporter 3)

MapMan bin: Solute transport > carrier-mediated transport > DMT superfamily > NST-TPT group > nucleotide sugar transporter (UTR1/5)
Identifier: 24.2.1.1.5
Parent bin: Solute transport > carrier-mediated transport > DMT superfamily > NST-TPT group
